A KEGG organism pathway
Organism: Methanohalophilus mahii (Prokaryotes > Archaea > Methanobacteriota > Methanohalophilus)
Genes are placed on KEGG's reference pathway by orthology. The organism may not use every step.

## Reactions
Benzoyl phosphate => Benzoate. Benzoyl phosphate + H2O <=> Benzoate + Orthophosphate (R01421, EC 3.6.1.7). Catalysed by acylphosphatase: Mmah_1629.
Phenol => 4-Hydroxybenzoate. 4-Hydroxybenzoate <=> Phenol + CO2 (R01238, EC 4.1.1.61). Catalysed by flavin prenyltransferase: Mmah_1724.

## Compounds on the reference map, across all species
Catechol; Anthranilate; Phenol; 4-Hydroxybenzoate; Benzoate; 2,3-Dihydroxybenzoate; 3,4-Dihydroxybenzoate; Benzaldehyde; Aniline; p-Benzoquinone; Benzoyl-CoA; Hydroquinone; 4-Aminobenzoate; 3-Hydroxyanthranilate; 4-Hydroxybenzaldehyde; 4-Hydroxy-3-methoxy-benzaldehyde; 4-Nitrophenol; Crotonoyl-CoA; 1,2,3-Trihydroxybenzene; (S)-3-Hydroxybutanoyl-CoA; Gallate; o-Methoxyphenol; (R)-Mandelate; (S)-Mandelate; 2-Aminophenol; alpha-Oxo-benzeneacetic acid; Phloroglucinol; 2-Maleylacetate; 4-Nitrocatechol; Anthraniloyl-CoA; 4-Hydroxyaniline; Hydroxylaminobenzene; Phenolic phosphate; Benzene-1,2,4-triol; 4-Hydroxybenzoyl-CoA; (S)-4-Hydroxymandelate; 4-Nitrophenyl phosphate; 4-Hydroxyphenylglyoxylate; 2-Pyrone-4,6-dicarboxylate; 2-Aminomuconate semialdehyde; (1E)-4-Oxobut-1-ene-1,2,4-tricarboxylate; 4-Carboxy-2-hydroxymuconate semialdehyde; 2-Amino-5-oxocyclohex-1-enecarbonyl-CoA; 3-O-Methylgallate; Benzoyl phosphate; Vanillyl alcohol; 4-Aminobenzenesulfonate; Terephthalate; Parathion; Aminoparathion; Paraoxon; Diethylthiophosphoric acid; Diethylphosphoric acid; Vanillate; 4-Carboxy-4'-sulfoazobenzene; 4-Sulfocatechol; 3-Sulfomuconate; 4-Sulfolactone; Dihydrophloroglucinol; Nitrobenzene; Nitrosobenzene; 2-Hydroxy-1,4-benzoquinone; (R)-Mandelamide; 1,4-Cyclohexanedione; Benzonitrile; Benzamide; Syringic acid; 3-Nitrophenol; 3-Hydroxyaminophenol; Aminohydroquinone; Phenylboronic acid; o-Nitrobenzoate; o-Hydroxylaminobenzoate; Cyclopropanecarboxylate; Cyclopropanecarboxyl-CoA; 3-Hydroxy-5-oxohexanoate; 3-Hydroxy-5-oxohexanoyl-CoA; Thiobenzamide; Thiobenzamide S-oxide; Thiobenzamide S,S-dioxide; 5-Carboxyvanillic acid; 4-Carboxy-2-hydroxy-6-methoxy-6-oxohexa-2,4-dienoate; 5,5'-Dehydrodivanillate; 2,2',3-Trihydroxy-3'-methoxy-5,5'-dicarboxybiphenyl; 4-[2-(5-Carboxy-2-hydroxy-3-methoxyphenyl)-2-oxoethylidene]-2-hydroxy-2-pentenedioate; 4-Aminocatechol; 4-Nitrobenzoate; 4-Hydroxylaminobenzoate

This pathway is Aminobenzoate degradation - Methanohalophilus mahii.
KEGG pathway mmh00627
Class: Metabolism > Xenobiotics biodegradation and metabolism

## Related pathways
Tryptophan metabolism
